Lysine metabolism in Agrobacterium vitis S4
Subsystem of EMBL GEMs Agrobacterium vitis S4, a genome-scale metabolic model of Agrobacterium vitis S4. It holds 16 reactions and 12 genes.
The model file names no subsystems; reactions are grouped by the subsystem or pathway that their identifiers have in BiGG, VMH, KEGG or MetaCyc, so a group may be only a fragment of its pathway.

1. Lysine oxygenase (LYSMO), EC 1.13.12.2
   L-Lysine + O2 -> CO2 + H+ + H2O + 5-Aminopentanamide  (cytosol)
   Genes: WP_012649067.1

2. APENTAMAH, EC 3.5.1.30
   H2O + 5-Aminopentanamide -> 5-Aminopentanoate + Ammonia  (cytosol)

3. 5-aminopentanoate:2-oxoglutarate aminotransferase (APTNAT), EC 2.6.1.48
   2-Oxoglutarate + 5-Aminopentanoate <-> L-Glutamate + 5-Oxopentanoate  (cytosol)
   Genes: WP_015918713.1

4. 2 aminoadipate transaminase (AATA), EC 2.6.1.39
   L-Glutamate + 2 Oxoadipate <-> 2-Oxoglutarate + L 2 Aminoadipate  (cytosol)

5. Glutarate-semialdehyde:NAD+ oxidoreductase (OXPTNDH), EC 1.2.1.20
   H2O + Nicotinamide adenine dinucleotide + 5-Oxopentanoate -> 2 H+ + Nicotinamide adenine dinucleotide - reduced + Glutarate  (cytosol)
   Genes: WP_012648992.1 or WP_012653910.1 or WP_012654340.1

6. Glutaryl-CoA synthetase (GLCOAS), EC 6.2.1.6
   ATP + Coenzyme A + Glutarate -> ADP + Phosphate + Glutaryl-CoA  (cytosol)
   Genes: WP_015917395.1

7. Glutaryl-CoA dehydrogenase (citosol) (GLUTCOADHc), EC 1.3.99.7
   Flavin adenine dinucleotide oxidized + H+ + Glutaryl-CoA -> Crotonoyl-CoA + CO2 + Flavin adenine dinucleotide reduced  (cytosol)
   Genes: WP_012654186.1

8. Lysine racemase (LYSRC), EC 5.1.1.9
   L-Lysine <-> D-Lysine  (cytosol)

9. D Lysinepyruvate aminotransferase (DLYSPYRAT)
   Pyruvate + D-Lysine <-> D-Alanine + 6-Amino-2-oxohexanoate  (cytosol)

10. PPD2CSPp spontaneous cyclization reaction (AOXHEXCYCL)
   6-Amino-2-oxohexanoate <-> H2O + Delta1-Piperideine-2-carboxylate  (cytosol)

11. L PipecolateNADP 2 oxidoreductase (1PPDCRc), EC 1.5.1.21
   H+ + Nicotinamide adenine dinucleotide phosphate - reduced + Delta1-Piperideine-2-carboxylate -> Nicotinamide adenine dinucleotide phosphate + L-Pipecolate  (cytosol)
   Genes: WP_015918201.1

12. L Pipecolateoxygen 1 6 oxidoreductase (LPCOXc), EC 1.5.3.7
   O2 + L-Pipecolate -> H+ + Hydrogen peroxide + 2,3,4,5-Tetrahydropyridine-2-carboxylate  (cytosol)
   Genes: WP_012654036.1

13. AAPSAS (AADSACYCL), EC 1.2.1.31, 1.4.1.18
   H+ + H2O + 2,3,4,5-Tetrahydropyridine-2-carboxylate <-> L 2 Aminoadipate 6 semialdehyde  (cytosol)

14. L-aminoadipate-semialdehyde dehydrogenase (NADH) (AASAD3), EC 1.2.1.31
   H2O + Nicotinamide adenine dinucleotide + L 2 Aminoadipate 6 semialdehyde -> 2 H+ + Nicotinamide adenine dinucleotide - reduced + L 2 Aminoadipate  (cytosol)
   Genes: WP_041698560.1

15. 2 Oxoadipatelipoamde 2 oxidoreductase decarboxylating and acceptor succinylating (OXOADLR), EC 1.2.4.2
   H+ + 2 Oxoadipate + Lipoamide -> CO2 + S-Glutaryldihydrolipoamide  (cytosol)
   Genes: WP_015917393.1

16. Glutaryl CoAdihydrolipoamide S succinyltransferase (GLCOASYNT), EC 2.3.1.61
   Coenzyme A + S-Glutaryldihydrolipoamide -> Dihydrolipoamide + Glutaryl-CoA  (cytosol)
   Genes: WP_015917394.1